Pathway: Carotenoid biosynthesis - Kaistella daneshvariae
KEGG pathway kda00906
Organism: Kaistella daneshvariae (Prokaryotes > Bacteria > Bacteroidota > Kaistella)
Projected from a reference pathway through KEGG orthologs, so not all of it need apply to this organism.
Class: Metabolism > Metabolism of terpenoids and polyketides

## Lycopene biosynthesis, geranylgeranyl-PP => lycopene (module M00097, complete in this genome)
Step 1: Geranylgeranyl diphosphate => Prephytoene diphosphate. 2 Geranylgeranyl diphosphate <=> Diphosphate + Prephytoene diphosphate (R02065, EC 2.5.1.32). Catalysed by 15-cis-phytoene synthase: EIB71_09470.
Step 2: Prephytoene diphosphate => 15-cis-Phytoene. Prephytoene diphosphate <=> Diphosphate + 15-cis-Phytoene (R04218, EC 2.5.1.32). Catalysed by 15-cis-phytoene synthase: EIB71_09470.
Step 3: 15-cis-Phytoene => 15,9'-dicis-Phytofluene. Reaction R09653. No gene is listed for this step.
Step 4: 15,9'-dicis-Phytofluene => 9,15,9'-tricis-zeta-Carotene. Reaction R09654. No gene is listed for this step.
Step 5: 9,15,9'-tricis-zeta-Carotene => 9,9'-dicis-zeta-Carotene. Reaction R09655. No gene is listed for this step.
Step 6: 9,9'-dicis-zeta-Carotene => 7,9,9'-tricis-Neurosporene. Reaction R09656. No gene is listed for this step.
Step 7: 7,9,9'-tricis-Neurosporene => 7,9,7',9'-tetracis-Lycopene. Reaction R09658. No gene is listed for this step.
Step 8: 7,9,7',9'-tetracis-Lycopene => Lycopene. Reaction R07512. No gene is listed for this step.
Step 9: From the product of step 2: 15-cis-Phytoene => all-trans-Phytofluene. 15-cis-Phytoene + Acceptor <=> all-trans-Phytofluene + Reduced acceptor (R09692, EC 1.3.99.28, 1.3.99.29, 1.3.99.31). Catalysed by phytoene desaturase: crtI (EIB71_09475).
Step 10: all-trans-Phytofluene => all-trans-zeta-Carotene. all-trans-Phytofluene + Acceptor <=> all-trans-zeta-Carotene + Reduced acceptor (R04787, EC 1.3.99.28, 1.3.99.29, 1.3.99.31). Catalysed by phytoene desaturase: crtI.
Step 11: all-trans-zeta-Carotene => all-trans-Neurosporene. all-trans-zeta-Carotene + Reduced acceptor + Oxygen <=> all-trans-Neurosporene + 2 H2O + Acceptor (R04798, EC 1.3.99.26, 1.3.99.28, 1.3.99.31). Catalysed by phytoene desaturase: crtI.
Step 12: all-trans-Neurosporene => Lycopene. all-trans-Neurosporene + Reduced acceptor + Oxygen <=> Lycopene + Acceptor + 2 H2O (R04800, EC 1.3.99.26, 1.3.99.31). Catalysed by phytoene desaturase: crtI.

## Zeaxanthin biosynthesis, lycopene => beta-carotene => zeaxanthin (module M01045, partly present)
Step 1: Lycopene => gamma-Carotene. Reaction R05341. No gene is listed for this step.
Step 2: gamma-Carotene => beta-Carotene. Reaction R03824. No gene is listed for this step.
Step 3: beta-Carotene => beta-Cryptoxanthin. beta-Carotene + 2 Reduced ferredoxin + H+ + Oxygen <=> beta-Cryptoxanthin + 2 Oxidized ferredoxin + H2O (R07558, EC 1.14.15.24). Catalysed by beta-carotene 3-hydroxylase: EIB71_09460.
Step 4: beta-Cryptoxanthin => Zeaxanthin. beta-Cryptoxanthin + 2 Reduced ferredoxin + H+ + Oxygen <=> Zeaxanthin + 2 Oxidized ferredoxin + H2O (R07559, EC 1.14.15.24). Catalysed by beta-carotene 3-hydroxylase: EIB71_09460.

## Further reactions
* alpha-Carotene => Zeinoxanthin. alpha-Carotene + 2 Reduced ferredoxin + H+ + Oxygen <=> Zeinoxanthin + 2 Oxidized ferredoxin + H2O (R07530, EC 1.14.15.24). Catalysed by beta-carotene 3-hydroxylase: EIB71_09460.
* Canthaxanthin => Phoenicoxanthin. Canthaxanthin + 2 Reduced ferredoxin + H+ + Oxygen <=> Phoenicoxanthin + 2 Oxidized ferredoxin + H2O (R07568, EC 1.14.15.24). Catalysed by beta-carotene 3-hydroxylase: EIB71_09460.
* Phoenicoxanthin => Astaxanthin. Phoenicoxanthin + 2 Reduced ferredoxin + H+ + Oxygen <=> Astaxanthin + 2 Oxidized ferredoxin + H2O (R07572, EC 1.14.15.24). Catalysed by beta-carotene 3-hydroxylase: EIB71_09460.
* Prephytoene diphosphate => 15-cis-Phytoene. Prephytoene diphosphate <=> all-trans-Phytoene + Diphosphate (R07270, EC 2.5.1.32). Catalysed by 15-cis-phytoene synthase: EIB71_09470.
* alpha-Cryptoxanthin => Lutein. alpha-Cryptoxanthin + 2 Reduced ferredoxin + H+ + Oxygen <=> Lutein + 2 Oxidized ferredoxin + H2O (R07851, EC 1.14.15.24). Catalysed by beta-carotene 3-hydroxylase: EIB71_09460.
* Echinenone => 3'-Hydroxyechinenone. Echinenone + 2 Reduced ferredoxin + H+ + Oxygen <=> 3'-Hydroxyechinenone + 2 Oxidized ferredoxin + H2O (R07561, EC 1.14.15.24). Catalysed by beta-carotene 3-hydroxylase: EIB71_09460.
* 3'-Hydroxyechinenone => Adonixanthin. 3'-Hydroxyechinenone + 2 Reduced ferredoxin + H+ + Oxygen <=> Adonixanthin + 2 Oxidized ferredoxin + H2O (R07569, EC 1.14.15.24). Catalysed by beta-carotene 3-hydroxylase: EIB71_09460.
* Echinenone => 3-Hydroxyechinenone. Echinenone + 2 Reduced ferredoxin + H+ + Oxygen <=> 3-Hydroxyechinenone + 2 Oxidized ferredoxin + H2O (R07562, EC 1.14.15.24). Catalysed by beta-carotene 3-hydroxylase: EIB71_09460.
* 3-Hydroxyechinenone => Adonixanthin. 3-Hydroxyechinenone + 2 Reduced ferredoxin + H+ + Oxygen <=> Adonixanthin + 2 Oxidized ferredoxin + H2O (R07570, EC 1.14.15.24). Catalysed by beta-carotene 3-hydroxylase: EIB71_09460.

## Compounds on the reference map, across all species
Geranylgeranyl diphosphate; trans,trans-Farnesyl diphosphate; beta-Carotene; Prephytoene diphosphate; Presqualene diphosphate; all-trans-Phytoene; all-trans-Phytofluene; 15-cis-Phytoene; all-trans-zeta-Carotene; all-trans-Neurosporene; Lycopene; alpha-Carotene; beta-Zeacarotene; gamma-Carotene; Abscisate; Zeaxanthin; Antheraxanthin; Astaxanthin; Canthaxanthin; Capsanthin; Capsorubin; delta-Carotene; Zeinoxanthin; beta-Cryptoxanthin; Echinenone; Lutein; Neoxanthin; Neurosporaxanthin; Torulene; Violaxanthin; Strigol; Phaseic acid; 9'-cis-Neoxanthin; 9-cis-Violaxanthin; Xanthoxin; Xanthoxic acid; Abscisic aldehyde; Abscisic alcohol; 8'-Hydroxyabscisate; 9,9'-dicis-zeta-Carotene; 7,9,7',9'-tetracis-Lycopene; 1'-Hydroxy-gamma-carotene; 1'-Hydroxytorulene; 1'-Hydroxy-gamma-carotene glucoside; 1'-Hydroxy-gamma-carotene glucoside ester; 3,4-Dehydrolycopene; 3,4-Dehydrorhodopin; Anhydrorhodovibrin; Rhodovibrin; Hydroxyspirilloxanthin; Spirilloxanthin; 2-Ketospirilloxanthin; 2,2'-Diketospirilloxanthin; 3,4-Dihydroanhydrorhodovibrin; 3',4'-Dihydrorhodovibrin; 3,4,3',4'-Tetrahydrospirilloxanthin; Chloroxanthin; 3,4-Dihydrospheroidene; Demethylspheroidene; Spheroidene; Hydroxyspheroidene; Spheroidenone; Hydroxyspheroidenone; Chlorobactene; Hydroxychlorobactene; Hydroxychlorobactene glucoside; Hydroxychlorobactene glucoside ester; (2'S)-Deoxymyxol 2'-(2,4-di-O-methyl-alpha-L-fucoside); (3R,2'S)-Myxol 2'-(2,4-di-O-methyl-alpha-L-fucoside); (2'S)-Deoxymyxol 2'-alpha-L-fucoside; (3R,2'S)-Myxol 2'-alpha-L-fucoside; (3S,2'S)-4-Ketomyxol 2'-alpha-L-fucoside; Isorenieratene; 3'-Hydroxyechinenone; 3-Hydroxyechinenone; Phoenicoxanthin; Adonixanthin; Zeaxanthin diglucoside; Abscisic acid glucose ester; Dihydrophaseic acid; alpha-Cryptoxanthin; Thermocryptoxanthin; Thermozeaxanthin; Thermobiszeaxanthin; 4,4'-Diapophytoene; 4,4'-Diaponeurosporene; 4,4'-Diaponeurosporenic acid; Glucosyl-4,4'-diaponeurosporenoate; Staphyloxanthin; Rhodopinal; Rhodopinal glucoside; (2S,2'S)-Oscillol; (2S,2'S)-Oscillol 2,2'-di(alpha-L-fucoside); epsilon-Carotene; R.g.-Keto I; R.g.-Keto III; Thiothece-474; Okenone; Caloxanthin; Nostoxanthin; 7,8-Dihydro-beta-carotene; beta-Isorenieratene; Astaxanthin diester; Strigolactone ABC-rings; 5-Deoxystrigol; 7,9,9'-tricis-Neurosporene; 9,15,9'-tricis-zeta-Carotene; 15,9'-dicis-Phytofluene; 1-Hydroxy-1,2-dihydrolycopene; 4,4'-Diapolycopene; 4,4'-Diapolycopenedial; 4'-Apo-beta,psi-caroten-4'-al; 9-cis-beta-Carotene; 9-cis-10'-Apo-beta-carotenal; Carlactone; 4,4'-Diapolycopene-4,4'-dioate; Dihydroisopentenyldehydrorhodopin; Isopentenyldehydrorhodopin; Dihydrobisanhydrobacterioruberin; 1'-Hydroxy-1',2'-dihydro-beta,psi-caroten-4'-one; Bisanhydrobacterioruberin; Monoanhydrobacterioruberin; Bacterioruberin

## Modules complete in this genome
* Lycopene biosynthesis, geranylgeranyl-PP => lycopene (M00097)

## Related pathways
* Terpenoid backbone biosynthesis
